One subsystem of EMBL GEMs Amphritea japonica ATCC BAA 1530 JAMM 1866, a genome-scale metabolic model of Amphritea japonica ATCC BAA 1530 JAMM 1866: 41 reactions and 19 genes.
The model file names no subsystems; reactions are grouped by the subsystem or pathway that their identifiers have in BiGG, VMH, KEGG or MetaCyc, so a group may be only a fragment of its pathway.

1. 3-deoxy -D-manno-octulosonic -acid 8-phosphate synthase, EC 2.5.1.55
   D-Arabinose 5-phosphate + H2O + Phosphoenolpyruvate -> 3-Deoxy-D-manno-octulosonate 8-phosphate + Phosphate  (cytosol)
   Genes: WP_019621971.1

2. 3-deoxy-manno-octulosonate-8-phosphatase, EC 3.1.3.45
   H2O + 3-Deoxy-D-manno-octulosonate 8-phosphate -> 3-Deoxy-D-manno-2-octulosonate + Phosphate  (cytosol)
   Genes: WP_019619907.1

3. 3-deoxy-manno-octulosonate cytidylyltransferase, EC 2.7.7.38
   CTP + 3-Deoxy-D-manno-2-octulosonate -> CMP-3-deoxy-D-manno-octulosonate + Diphosphate  (cytosol)
   Genes: WP_019621708.1

4. 3-deoxy-D-manno-octulosonic acid transferase, EC 2.4.99.12
   CMP-3-deoxy-D-manno-octulosonate + 2,3,2'3'-Tetrakis(beta-hydroxymyristoyl)-D-glucosaminyl-1,6-beta-D-glucosamine 1,4'-bisphosphate -> CMP + H+ + KDO-lipid IV(A)  (cytosol)
   Genes: WP_026340032.1

5. 3-deoxy-D-manno-octulosonic acid transferase, EC 2.4.99.13
   CMP-3-deoxy-D-manno-octulosonate + KDO-lipid IV(A) -> CMP + H+ + KDO(2)-lipid IV(A)  (cytosol)
   Genes: WP_026340032.1

6. Endotoxin Synthesis (lauroyl transferase), EC 2.3.1.241
   Dodecanoyl-ACP (n-C12:0ACP) + KDO(2)-lipid IV(A) -> Acyl carrier protein + KDO(2)-lipid IV(A) with laurate  (cytosol)
   Genes: WP_026340033.1

7. UDP-N-acetylglucosamine acyltransferase, EC 2.3.1.129
   (R)-3-Hydroxytetradecanoyl-[acyl-carrier protein] + UDP-N-acetyl-D-glucosamine <-> Acyl carrier protein + UDP-3-O-(3-hydroxytetradecanoyl)-N-acetylglucosamine  (cytosol)
   Genes: WP_019620738.1 or (WP_019620738.1 and WP_019621822.1)

8. UDP-3-O-acetylglucosamine deacetylase, EC 3.5.1.108
   H2O + UDP-3-O-(3-hydroxytetradecanoyl)-N-acetylglucosamine -> Acetate + UDP-3-O-(3-hydroxytetradecanoyl)-D-glucosamine  (cytosol)
   Genes: WP_019621930.1

9. UDP-3-O-(3-hydroxymyristoyl)glucosamine acyltransferase, EC 2.3.1.191
   (R)-3-Hydroxytetradecanoyl-[acyl-carrier protein] + UDP-3-O-(3-hydroxytetradecanoyl)-D-glucosamine -> Acyl carrier protein + H+ + UDP-2,3-bis(3-hydroxytetradecanoyl)glucosamine  (cytosol)
   Genes: WP_019620740.1

10. Lipid A disaccaride synthase, EC 2.4.1.182
   2,3-Bis(3-hydroxytetradecanoyl)-beta-D-glucosaminyl 1-phosphate + UDP-2,3-bis(3-hydroxytetradecanoyl)glucosamine -> H+ + Lipid A Disaccharide + UDP  (cytosol)
   Genes: WP_019620737.1

11. Tetraacyldisaccharide 4'kinase, EC 2.7.1.130
   ATP + Lipid A Disaccharide -> ADP + H+ + 2,3,2'3'-Tetrakis(beta-hydroxymyristoyl)-D-glucosaminyl-1,6-beta-D-glucosamine 1,4'-bisphosphate  (cytosol)
   Genes: WP_083935319.1

12. UDP-sugar hydrolase, EC 3.6.1.54
   H2O + UDP-2,3-bis(3-hydroxytetradecanoyl)glucosamine -> 2 H+ + 2,3-Bis(3-hydroxytetradecanoyl)-beta-D-glucosaminyl 1-phosphate + UMP  (cytosol)
   Genes: WP_019622363.1

13. Endotoxin Synthesis (myristoyl transferase), EC 2.3.1.243
   KDO(2)-lipid IV(A) with laurate + Myristoyl-ACP (n-C14:0ACP) -> Acyl carrier protein + KDO(2)-lipid (A)  (cytosol)

14. Heptosyltransferase I (LPS core synthesis), EC 2.4
   ADP-L-glycero-D-manno-heptose + KDO(2)-lipid (A) -> ADP + H+ + Heptosyl-kdo2-lipidA  (cytosol)
   Genes: WP_019621027.1

15. Heptosyltransferase II (LPS core synthesis), EC 2
   ADP-L-glycero-D-manno-heptose + Heptosyl-kdo2-lipidA -> ADP + H+ + Heptosyl-heptosyl-kdo2-lipidA  (cytosol)

16. Glucosyltransferase (LPS core synthesis) (glucosyl-(1->4Hep1)-heptosyl-(1->3)-heptosyl-(1->5)-kdo2-lipidA)
   Heptosyl-heptosyl-kdo2-lipidA + UDPglucose -> H+ + UDP + Glucosyl-heptosyl-heptosyl-kdo2-lipidA  (cytosol)

17. Heptosyltransferase (LPS core synthesis) (heptosyl-(1->3Hep2)-glucosyl-(1->4Hep1)-heptosyl-(1->3)-heptosyl-(1->5)-kdo2-lipidA)
   ADP-L-glycero-D-manno-heptose + Glucosyl-heptosyl-heptosyl-kdo2-lipidA -> ADP + H+ + Heptosyl-glucosyl-heptosyl-heptosyl-kdo2-lipidA  (cytosol)

18. Geobacter metallireucens modelified lipid A transport via ABC system (periplasm)
   ATP [cytosol] + H2O [cytosol] + Heptosyl-glucosyl-heptosyl-heptosyl-kdo2-lipidA [cytosol] -> ADP [cytosol] + H+ [cytosol] + Phosphate [cytosol] + Heptosyl-glucosyl-heptosyl-heptosyl-kdo2-lipidA [periplasm]
   Genes: WP_019622372.1

19. 4-amino-4-deoxy-L-arabinotransferase (LPS lipid A modification, periplasmic face of membrane))
   Undecaprenyl phosphate-4-amino-4-deoxy-L-arabinose + Heptosyl-glucosyl-heptosyl-heptosyl-kdo2-lipidA -> Undecaprenyl phosphate + 4-Amino-4-deoxy-L-arabinose modified core oligosaccharide lipid A (G. metallireducens, variant 1)  (periplasm)
   Genes: WP_083935268.1

20. G. metallireducens core lipid A transport via ABC system (periplasm to extracellular)
   ATP [cytosol] + H2O [cytosol] + 4-Amino-4-deoxy-L-arabinose modified core oligosaccharide lipid A (G. metallireducens, variant 1) [periplasm] -> ADP [cytosol] + H+ [cytosol] + Phosphate [cytosol] + 4-Amino-4-deoxy-L-arabinose modified core oligosaccharide lipid A (G. metallireducens, variant 1) [extracellular space]

21. Undecaprenyl phosphate transport (cytoplasm to periplasm)
   Undecaprenyl phosphate [periplasm] -> Undecaprenyl phosphate [cytosol]

22. Galactosyltransferase LPS O antigen biosynthesis
   Undecaprenyl phosphate + UDPgalactose -> UMP + Undecaprenyl-diphosphate-galactose  (cytosol)

23. Rhamnosyl transferase LPS O antigen biosynthesis
   DTDP-L-rhamnose + Undecaprenyl-diphosphate-galactose -> DTDP + H+ + Undecaprenyl-diphosphate-galactose-rhamnose  (cytosol)

24. Mannosyl transferase LPS O antigen biosynthesis
   GDP-D-mannose + Undecaprenyl-diphosphate-galactose-rhamnose -> GDP + H+ + Undecaprenyl-diphosphate-galactose-rhamnose-mannose  (cytosol)

25. Abequosyl transferase LPS O antigen biosynthesis
   Undecaprenyl-diphosphate-galactose-rhamnose-mannose + CDP-abequose -> CDP + H+ + Undecaprenyl diphosphate galactose-rhamnose-mannose-abequose  (cytosol)

26. Lipid A transport via ABC system (periplasm)
   ATP [cytosol] + H2O [cytosol] + KDO(2)-lipid (A) [cytosol] -> ADP [cytosol] + H+ [cytosol] + Phosphate [cytosol] + KDO(2)-lipid (A) [periplasm]
   Genes: WP_019621019.1 or WP_019622372.1

27. Lipid A transport via vector (periplasm to extracellular)
   KDO(2)-lipid (A) [periplasm] -> KDO(2)-lipid (A) [extracellular space]

28. Phosphoethanolamine transferase (c-C16:1)
   KDO(2)-lipid (A) + Phosphatidylethanolamine (dihexadec-9enoyl, n-C16:1) -> 1,2-Diacyl-sn-glycerol (dihexadec-9-enoyl, n-C16:1) + Phosphoethanolamine KDO(2)-lipid (A)  (periplasm)

29. Phosphoethanolamine lipid A transport via vector (periplasm to extracellular)
   Phosphoethanolamine KDO(2)-lipid (A) [periplasm] -> Phosphoethanolamine KDO(2)-lipid (A) [extracellular space]

30. Endotoxin Synthesis (palmitoleoyl ACP)
   Cis-hexadec-9-enoyl-[acyl-carrier protein] (n-C16:1) + KDO(2)-lipid IV(A) -> Acyl carrier protein + KDO(2)-lipid IV(A) with palmitoleoyl  (cytosol)
   Genes: WP_026340033.1

31. Endotoxin Synthesis (myristoyl transferase)
   KDO(2)-lipid IV(A) with palmitoleoyl + Myristoyl-ACP (n-C14:0ACP) -> Acyl carrier protein + Cold adapted KDO(2)-lipid (A)  (cytosol)

32. Lipid (cold) A transport via ABC system (periplasm)
   ATP [cytosol] + H2O [cytosol] + Cold adapted KDO(2)-lipid (A) [cytosol] -> ADP [cytosol] + H+ [cytosol] + Phosphate [cytosol] + Cold adapted KDO(2)-lipid (A) [periplasm]
   Genes: WP_019621019.1

33. Cold lipid A transport via vector (periplasm to extracellular)
   Cold adapted KDO(2)-lipid (A) [periplasm] -> Cold adapted KDO(2)-lipid (A) [extracellular space]

34. Sedoheptulose 7-phosphate isomerase, EC 5.3.1.28
   Sedoheptulose 7-phosphate -> D-Glycero-D-manno-heptose 7-phosphate  (cytosol)
   Genes: WP_019621013.1 or WP_019621264.1

35. D-glycero-D-manno-heptose 7-phosphate kinase
   ATP + D-Glycero-D-manno-heptose 7-phosphate -> ADP + D-Glycero-D-manno-heptose 1,7-bisphosphate + H+  (cytosol)
   Genes: WP_019621018.1

36. D-glycero-D-manno-heptose 1,7-bisphosphate phosphatase
   D-Glycero-D-manno-heptose 1,7-bisphosphate + H2O -> D-Glycero-D-manno-heptose 1-phosphate + Phosphate  (cytosol)

37. D-glycero-D-manno-hepose 1-phosphate adenyltransferase, EC 2.7.7.70
   ATP + D-Glycero-D-manno-heptose 1-phosphate + H+ -> ADP-D-glycero-D-manno-heptose + Diphosphate  (cytosol)
   Genes: WP_019621018.1

38. ADP-D-glycero-D-manno-heptose epimerase, EC 5.1.3.20
   ADP-D-glycero-D-manno-heptose -> ADP-L-glycero-D-manno-heptose  (cytosol)

39. UDP-glucuronate C-4'' decarboxylase, EC 1.1.1.305
   NAD+ + UDP-D-glucuronate -> CO2 + NADH + UDP-4-keto-pyranose  (cytosol)

40. UDP-4''-ketopentose:UDP-4-amino-4-deoxy-L-arabinose aminotransferase, EC 2.6.1.87
   L-Glutamate + UDP-4-keto-pyranose <-> 2-Oxoglutarate + Uridine 5''-diphospho-{beta}-4-deoxy-4-amino-L-arabinose  (cytosol)

41. Transport (cytoplasm to periplasm)
   Undecaprenyl phosphate-4-amino-4-deoxy-L-arabinose [cytosol] -> Undecaprenyl phosphate-4-amino-4-deoxy-L-arabinose [periplasm]

Genes: WP_026340033.1, WP_019622372.1, WP_019621018.1, WP_019621027.1, WP_019621708.1, WP_019619907.1, WP_019621971.1, WP_083935268.1, WP_019621019.1, WP_019620737.1, WP_026340032.1, WP_019621013.1, WP_019621264.1, WP_083935319.1, WP_019620740.1, WP_019620738.1, WP_019621822.1, WP_019621930.1, WP_019622363.1

Subsystem: Lipopolysaccharide Biosynthesis / Recycling